Glycine, serine, alanine, and threonine metabolism in Spiroplasma syrphidicola EA 1
Subsystem of EMBL GEMs Spiroplasma syrphidicola EA 1, a genome-scale metabolic model of Spiroplasma syrphidicola EA 1. It holds 3 reactions and 1 gene.
The model file names no subsystems; reactions are grouped by the subsystem or pathway that their identifiers have in BiGG, VMH, KEGG or MetaCyc, so a group may be only a fragment of its pathway.

- L-2-Amino-3-oxobutanoate + CoA → Acetyl-CoA + Glycine in the cytosol. Glycine C acetyltransferase  irreversible (EC 2.3.1.37), no gene assigned.
- L-Homoserine + NAD+ ⇌ L-Aspartate 4-semialdehyde + H+ + NADH in the cytosol. HSDx (EC 1.1.1.3), no gene assigned.
- L-Threonine → Acetaldehyde + Glycine in the cytosol. Threonine aldolase (EC 4.1.2.5), encoded by WP_016341197.1.